Cell wall organisation > lignin > monolignol biosynthesis > p-coumaroyl shikimate/quinate 3'-hydroxylase (C3'H)
Setaria italica, MapMan bin assignment (PLAZA 5.0)

Identifier: 21.6.1.2
Parent bin: Cell wall organisation > lignin > monolignol biosynthesis

Genes assigned to this bin (1):
- Seita.3G194300
